Organism: Olea europaea
Source: MapMan bin assignment (PLAZA 5.0)

Photoreceptor (5):
Oeu057377.2 Oeu002948.1 Oeu002709.1 Oeu053220.1 Oeu014113.1

Transcriptional regulator (28):
Oeu001638.1, Oeu003627.2, Oeu007945.1, Oeu013344.2, Oeu016179.1, Oeu021812.1, Oeu022011.1, Oeu022677.1, Oeu023510.1, Oeu025893.1, Oeu027420.4, Oeu030643.1, Oeu033655.1, Oeu033762.1, Oeu034229.1, Oeu034296.1, Oeu034345.1, Oeu035889.1, Oeu038306.1, Oeu039557.1, Oeu040020.3, Oeu041637.1, Oeu042272.1, Oeu044545.1, Oeu057723.1,
Oeu057849.2, Oeu061210.1, Oeu061297.3

Inhibitor (1):
Oeu039078.1

MapMan bin: External stimuli response > light > UV-A/blue light > cryptochrome-mediated photoperception
Identifier: 26.1.2.1
Parent bin: External stimuli response > light > UV-A/blue light
Child terms with annotated genes: External stimuli response > light > UV-A/blue light > cryptochrome-mediated photoperception > cryptochrome photoreceptor (CRY) (5); External stimuli response > light > UV-A/blue light > cryptochrome-mediated photoperception > transcriptional regulator (CIB) (28); External stimuli response > light > UV-A/blue light > cryptochrome-mediated photoperception > cryptochrome-signalling inhibitor (BIC) (1)
